UDP-alpha-D-glucuronate biosynthesis in Leptospira interrogans serovar Lai str. 56601

Class: Nucleotide-sugar biosynthesis. Proteins placed by automatic annotation (unreviewed entries).

Sub-pathway: UDP-alpha-D-glucuronate from UDP-alpha-D-glucose
Step 1 of 1: UDP-glucose 6-dehydrogenase (EC 1.1.1.22). Genes: ugd (LA_1459, Q8F652)
  UDP-alpha-D-glucose + 2 NAD(+) + H2O = UDP-alpha-D-glucuronate + 2 NADH + 3 H(+) [RHEA:23596]
